Organism: Arthrobacter crystallopoietes BAB-32. Proteins placed by automatic annotation (unreviewed entries).

Sub-pathway: 5-oxo-4,5-dihydro-2-furylacetate from catechol
Step 3 of 3: muconolactone Delta-isomerase (EC 5.3.3.4). Genes: D477_013065 (N1V6E8)
  (S)-muconolactone = (4,5-dihydro-5-oxofuran-2-yl)-acetate [RHEA:12348]

Pathway: beta-ketoadipate pathway (aromatic compound metabolism) in Arthrobacter crystallopoietes BAB-32.
